Purine salvage in Subdoligranulum variabile DSM 15176

Genome GCF_025152575.1 (Clostridia); 4 of 5 orthologous groups present.

- DeoD, Purine-nucleoside phosphorylase (COG0813; EC 2.4.2.1): NQ490_RS00910 (WP_007046913.1, 243 aa)
  (1) a purine D-ribonucleoside + phosphate = a purine nucleobase + alpha-D-ribose 1-phosphate. (2) a purine 2'-deoxy-D-ribonucleoside + phosphate = a purine nucleobase + 2-deoxy-alpha-D-ribose 1-phosphate
- XapA, Purine nucleoside phosphorylase (COG0005; EC 2.4.2.1): NQ490_RS13635 (WP_007046602.1, 269 aa)
  (1) a purine D-ribonucleoside + phosphate = a purine nucleobase + alpha-D-ribose 1-phosphate. (2) a purine 2'-deoxy-D-ribonucleoside + phosphate = a purine nucleobase + 2-deoxy-alpha-D-ribose 1-phosphate
- Apt, Adenine/guanine phosphoribosyltransferases (COG0503; EC 2.4.2.7): NQ490_RS14525 (WP_007046423.1, 193 aa), NQ490_RS15000 (WP_007046333.1, 179 aa)
  AMP + diphosphate = 5-phospho-alpha-D-ribose 1-diphosphate + adenine
- HptA, Hypoxanthine-guanine phosphoribosyltransferase (COG0634; EC 2.4.2.8): NQ490_RS14260 (WP_040917595.1, 183 aa)
  IMP + diphosphate = hypoxanthine + 5-phospho-alpha-D-ribose 1-diphosphate
Not found in this genome: Hpt1 (COG2236)
